1389713.6 (emmamglass/ProbioticsAndWomensHealth): Drug metabolism - cytochrome P450
Organism: Mycobacterium paragordonae
7 reactions and 31 genes.
The model file names no subsystems; reactions are grouped by the subsystem or pathway that their identifiers have in BiGG, VMH, KEGG or MetaCyc, so a group may be only a fragment of its pathway.
Identifiers like cpi:Cpin_5047 are KEGG genes, often of other species, which seem to stand in for this genome's matching genes.

1. 2-phenyl-1,3-propanediol monocarbamate:NAD+ oxidoreductase (rxn11834_c), EC 1.1.1.1
   2-Phenyl-1,3-propanediol monocarbamate + NAD <=> 3-Carbamoyl-2-phenylpropionaldehyde + NADH + H+  (cytosol)
   Genes: cpi:Cpin_5047 or mll:B1R94_19835 or rer:RER_36780 or efl:EF62_0496 or pca:Pcar_2506 or mdx:BTO20_12475 or bts:Btus_1061 or lbj:LBJ_2359 or mhas:MHAS_03650 or mthn:4412656_03991 or aswu:HUW51_13725 or mcht:MCHIJ_20700 or bpe:BP0777 or nfa:NFA_35620 or mir:OCQ_50400 or mmi:MMAR_3163 or mpa:MAP_1613c or gpo:GPOL_c28920 or mit:OCO_26870 or pact:CA264_20025 or rpc:RPC_2974 or bxe:Bxe_B2357 or bxe:Bxe_C1266 or nic:DSQ20_09115 or mxe:MYXE_06840 or mfj:MFLOJ_41770

2. 4-hydroxy-5-phenyltetrahydro-1,3-oxazin-2-one:NAD+ oxidoreductase (rxn11838_c), EC 1.1.1.1
   4-Hydroxy-5-phenyltetrahydro-1,3-oxazin-2-one + NAD => 5-Phenyl-1,3-oxazinane-2,4-dione + NADH + H+  (cytosol)
   Genes: cpi:Cpin_5047 or mll:B1R94_19835 or rer:RER_36780 or efl:EF62_0496 or pca:Pcar_2506 or mdx:BTO20_12475 or bts:Btus_1061 or lbj:LBJ_2359 or mhas:MHAS_03650 or mthn:4412656_03991 or aswu:HUW51_13725 or mcht:MCHIJ_20700 or bpe:BP0777 or nfa:NFA_35620 or mir:OCQ_50400 or mmi:MMAR_3163 or mpa:MAP_1613c or gpo:GPOL_c28920 or mit:OCO_26870 or pact:CA264_20025 or rpc:RPC_2974 or bxe:Bxe_B2357 or bxe:Bxe_C1266 or nic:DSQ20_09115 or mxe:MYXE_06840 or mfj:MFLOJ_41770

3. alcophosphamide:NAD+ oxidoreductase (rxn11809_c), EC 1.1.1.1
   Aldophosphamide + NADH + H+ <=> Alcophosphamide + NAD  (cytosol)
   Genes: cpi:Cpin_5047 or mll:B1R94_19835 or rer:RER_36780 or efl:EF62_0496 or pca:Pcar_2506 or mdx:BTO20_12475 or bts:Btus_1061 or lbj:LBJ_2359 or mhas:MHAS_03650 or mthn:4412656_03991 or aswu:HUW51_13725 or mcht:MCHIJ_20700 or bpe:BP0777 or nfa:NFA_35620 or mir:OCQ_50400 or mmi:MMAR_3163 or mpa:MAP_1613c or gpo:GPOL_c28920 or mit:OCO_26870 or pact:CA264_20025 or rpc:RPC_2974 or bxe:Bxe_B2357 or bxe:Bxe_C1266 or nic:DSQ20_09115 or mxe:MYXE_06840 or mfj:MFLOJ_41770

4. tamoxifen,NADPH:oxygen oxidoreductase (N-oxide-forming) (rxn11794_c), EC 1.14.13.8
   Tamoxifen + NADPH + O2 <=> Tamoxifen N-oxide + H2O + NADP  (cytosol)
   Genes: ami:Amir_2070 or mfj:MFLOJ_18890

5. Demethylcitalopram:Oxygen Oxidoreductase(Deaminating)(Flavin-Containing) (rxn12039_c), EC 1.4.3.4
   Demethylcitalopram + H2O + O2 => Methanamine + Citalopram aldehyde + H2O2  (cytosol)
   Genes: mia:OCU_11590 or mid:MIP_03482 or mcx:BN42_41214

6. Citalopram:oxygen oxidoreductase(deaminating)(flavin-containing) (rxn12038_c), EC 1.4.3.4
   Citalopram + H2O + O2 <=> (CH3)2NH + H2O2 + Citalopram aldehyde  (cytosol)
   Genes: mia:OCU_11590 or mid:MIP_03482 or mcx:BN42_41214

7. Didemethylcitalopram:Oxygen Oxidoreductase(Deaminating)(Flavin-Containing) (rxn11875_c), EC 1.4.3.4
   Didemethylcitalopram + H2O + O2 => NH3 + H2O2 + Citalopram aldehyde  (cytosol)
   Genes: mia:OCU_11590 or mid:MIP_03482 or mcx:BN42_41214